Peptidoglycan biosynthesis in Burkholderia thailandensis E264

Class: Cell wall biogenesis. Proteins placed by automatic annotation (unreviewed entries).

Member: glutamate racemase (EC 5.1.1.3). Genes: murI (BTH_II2022, Q2T3N4)
  L-glutamate = D-glutamate [RHEA:12813]
Member: UDP-N-acetylglucosamine 1-carboxyvinyltransferase (EC 2.5.1.7). Genes: murA (BTH_I2995, Q2SUA0)
  phosphoenolpyruvate + UDP-N-acetyl-alpha-D-glucosamine = UDP-N-acetyl-3-O-(1-carboxyvinyl)-alpha-D-glucosamine + phosphate [RHEA:18681]
Member: UDP-N-acetylmuramoyl-L-alanyl-D-glutamate--2,6-diaminopimelate ligase (EC 6.3.2.13). Genes: murE (BTH_I1113, Q2SZI8)
  UDP-N-acetyl-alpha-D-muramoyl-L-alanyl-D-glutamate + meso-2,6-diaminopimelate + ATP = UDP-N-acetyl-alpha-D-muramoyl-L-alanyl-gamma-D-glutamyl-meso-2,6-diaminopimelate + ADP + phosphate + H(+) [RHEA:23676]
Member: peptidoglycan glycosyltransferase (EC 2.4.99.28). Genes: BTH_I3029 (Q2SU66), BTH_I2082 (Q2SWU3), rodA (BTH_I0142, Q2T299), BTH_II2324 (Q2T2T8), BTH_II2145 (Q2T3B6), pbpC (BTH_II1584, Q2T4X0)
  [GlcNAc-(1->4)-Mur2Ac(oyl-L-Ala-gamma-D-Glu-L-Lys-D-Ala-D-Ala)](n)-di-trans,octa-cis-undecaprenyl diphosphate + beta-D-GlcNAc-(1->4)-Mur2Ac(oyl-L-Ala-gamma-D-Glu-L-Lys-D-Ala-D-Ala)-di-trans,octa-cis-undecaprenyl diphosphate = [GlcNAc-(1->4)-Mur2Ac(oyl-L-Ala-gamma-D-Glu-L-Lys-D-Ala-D-Ala)](n+1)-di-trans,octa-cis-undecaprenyl diphosphate + di-trans,octa-cis-undecaprenyl diphosphate + H(+) [RHEA:23708]
Member: UDP-N-acetylmuramoyl-tripeptide--D-alanyl-D-alanine ligase (EC 6.3.2.10). Genes: murF (BTH_I1114, Q2SZI7)
  D-alanyl-D-alanine + UDP-N-acetyl-alpha-D-muramoyl-L-alanyl-gamma-D-glutamyl-meso-2,6-diaminopimelate + ATP = UDP-N-acetyl-alpha-D-muramoyl-L-alanyl-gamma-D-glutamyl-meso-2,6-diaminopimeloyl-D-alanyl-D-alanine + ADP + phosphate + H(+) [RHEA:28374]
Other members. Genes: ftsI (BTH_I1112, Q2SZI9), mviN (BTH_I0736, Q2T0K7), BTH_I0380 (Q2T1L1), mrdA (BTH_I0143, Q2T298), amj (BTH_II1411, Q2T5E2), ftsI (BTH_II1197, Q2T606)
